Methylglyoxal degradation in Chara braunii

Class: Secondary metabolite metabolism. Proteins placed by automatic annotation (unreviewed entries).

Sub-pathway: (R)-lactate from methylglyoxal
Step 1 of 2: lactoylglutathione lyase (EC 4.4.1.5). Genes: CBR_g48006 (A0A388M1T2)
  (R)-S-lactoylglutathione = methylglyoxal + glutathione [RHEA:19069]
